Organism: Erigeron canadensis
Source: MapMan bin assignment (PLAZA 5.0)

Genes assigned to this bin (1):
- ECA240G1520

MapMan bin: Photosynthesis > photophosphorylation > photosystem I > assembly and maintenance > assembly factor (PPD1)
Identifier: 1.1.4.3.2
Parent bin: Photosynthesis > photophosphorylation > photosystem I > assembly and maintenance
